Organism: Cohaesibacter marisflavi. Proteins placed by automatic annotation (unreviewed entries).

Sub-pathway: L-cysteine from L-serine
Step 1 of 2: serine O-acetyltransferase (EC 2.3.1.30). Genes: SAMN04488056_11335 (A0A1I5K6I8)
  L-serine + acetyl-CoA = O-acetyl-L-serine + CoA [RHEA:24560]

Pathway: L-cysteine biosynthesis (amino-acid biosynthesis) in Cohaesibacter marisflavi.
